AGORA2 Klebsiella pneumoniae CHS153: Valine, leucine, and isoleucine metabolism
Organism: Klebsiella pneumoniae CHS153
30 reactions and 32 genes.
Reactions are grouped by the subsystem they have in other AGORA2 strains.

reaction | equation | compartment | EC | gene rule | PMID
(R)-2,3-Dihydroxy-3-methylpentanoate:NADP+ oxidoreductase | (R)-2,3-Dihydroxy-3-methylpentanoate + NADP+ <-> (R)-3-Hydroxy-3-methyl-2-oxopentanoate + H+ + NADPH | cytoplasm | 1.1.1.86 | Klebsiella_pneumoniae_CHS153__.RAST.CDS.2252 | -
(S)-2-Aceto-2-hydroxybutanoate isomerase | (S)-2-Aceto-2-hydroxybutanoate <-> (R)-3-Hydroxy-3-methyl-2-oxopentanoate | cytoplasm | 1.1.1.86, 5.4.99.3 | Klebsiella_pneumoniae_CHS153__.RAST.CDS.2252 | -
acyl-CoA dehydrogenase (Isobutiryl-CoA) | 2 isobutyryl-CoA(4-) + O2 -> 2 2-Methylprop-2-enoyl-CoA + 2 H2O | cytoplasm | 1.3.8.1 | Klebsiella_pneumoniae_CHS153__.RAST.CDS.3043 or Klebsiella_pneumoniae_CHS153__.RAST.CDS.5517 | -
dihydroxy-acid dehydratase (2,3-dihydroxy-3-methylbutanoate) | (R)-2,3-Dihydroxy-3-methylbutanoate -> 3-methyl-2-oxobutanoate + H2O | cytoplasm | 4.2.1.9 | Klebsiella_pneumoniae_CHS153__.RAST.CDS.2249 | -
3-methyl-2-oxobutanoate synthase | 3-Carboxy-3-hydroxy-4-methylpentanoate + CoA + H+ <-> 3-methyl-2-oxobutanoate + Acetyl-CoA + H2O | cytoplasm | 2.3.3.13, 4.1.3.12 | Klebsiella_pneumoniae_CHS153__.RAST.CDS.4199 or Klebsiella_pneumoniae_CHS153__.RAST.CDS.1999 | -
Valine Transaminase | 2-Oxoglutarate + L-valine <-> 3-methyl-2-oxobutanoate + L-glutamate | cytoplasm | 2.6.1.42, 2.6.1.6 | Klebsiella_pneumoniae_CHS153__.RAST.CDS.2248 | -
Valine-pyruvate aminotransferase, reversible | Pyruvate + L-valine <-> 3-methyl-2-oxobutanoate + L-alanine | cytoplasm | 2.6.1.66 | Klebsiella_pneumoniae_CHS153__.RAST.CDS.5198 | -
Isoleucine Transaminase | 2-Oxoglutarate + L-isoleucine <-> 3-methyl-2-oxopentanoate + L-glutamate | cytoplasm | 2.6.1.42 | Klebsiella_pneumoniae_CHS153__.RAST.CDS.2248 | -
2-oxoisovalerate dehydrogenase (acylating; 3-methyl-2-oxopentanoate) | 3-methyl-2-oxopentanoate + CoA + NAD+ -> 2-methylbutanoyl-CoA(4-) + CO2 + NADH | cytoplasm | 1.2.1.25 | - | -
(S)-2-methylbutanoyl-CoA:oxygen 2,3-oxidoreductase | 2 2-methylbutanoyl-CoA(4-) + O2 -> 2 2-methylcrotonoyl-CoA(4-) + 2 H2O | cytoplasm | 1.3.8.1 | Klebsiella_pneumoniae_CHS153__.RAST.CDS.3043 or Klebsiella_pneumoniae_CHS153__.RAST.CDS.5517 | -
Leucine Transaminase | 2-Oxoglutarate + L-leucine <-> 4-methyl-2-oxopentanoate + L-glutamate | cytoplasm | 2.6.1.42, 2.6.1.6, 2.6.1.67 | Klebsiella_pneumoniae_CHS153__.RAST.CDS.2248 | -
2-oxoisovalerate dehydrogenase (acylating; 4-methyl-2-oxopentaoate) | 4-methyl-2-oxopentanoate + CoA + NAD+ <-> CO2 + Isovaleryl-CoA + NADH | cytoplasm | 1.2.1.25 | - | -
Dihydroxy-acid dehydratase (2,3-dihydroxy-3-methylpentanoate) | (R)-2,3-Dihydroxy-3-methylpentanoate -> 3-methyl-2-oxopentanoate + H2O | cytoplasm | 4.2.1.9 | Klebsiella_pneumoniae_CHS153__.RAST.CDS.2249 | -
3 hydroxyisobutyrate dehydrogenase | 3-hydroxy-2-methylpropanoate + NAD+ -> 2-methyl-3-oxopropanoate + H+ + NADH | cytoplasm | 1.1.1.31 | Klebsiella_pneumoniae_CHS153__.RAST.CDS.2985 or Klebsiella_pneumoniae_CHS153__.RAST.CDS.2316 or Klebsiella_pneumoniae_CHS153__.RAST.CDS.3826 | -
methylmalonate-semialdehyde dehydrogenase | 2-methyl-3-oxopropanoate + CoA + NAD+ -> CO2 + NADH + Propanoyl-CoA | cytoplasm | 1.2.1.27 | Klebsiella_pneumoniae_CHS153__.RAST.CDS.2655 | -
3-isopropylmalate dehydrogenase (EC 1.1.1.85) | 3-Carboxy-2-hydroxy-4-methylpentanoate + NAD+ <-> 3-Carboxy-4-methyl-2-oxopentanoate + H+ + NADH | cytoplasm | 1.1.1.85 | Klebsiella_pneumoniae_CHS153__.RAST.CDS.1998 | -
2-Oxo-4-methyl-3-carboxypentanoate decarboxylation | 3-Carboxy-4-methyl-2-oxopentanoate + H+ -> 4-methyl-2-oxopentanoate + CO2 | cytoplasm | 1.1.1.85 | - | -
3-isopropylmalate dehydratase | 3-Carboxy-2-hydroxy-4-methylpentanoate <-> 2-Isopropylmaleate + H2O | cytoplasm | 4.2.1.33 | Klebsiella_pneumoniae_CHS153__.RAST.CDS.1996 or Klebsiella_pneumoniae_CHS153__.RAST.CDS.1997 or (Klebsiella_pneumoniae_CHS153__.RAST.CDS.1997 and Klebsiella_pneumoniae_CHS153__.RAST.CDS.1996) | -
2-isopropylmalate hydratase | 2-Isopropylmaleate + H2O <-> 3-Carboxy-3-hydroxy-4-methylpentanoate | cytoplasm | 4.2.1.33 | Klebsiella_pneumoniae_CHS153__.RAST.CDS.1996 or Klebsiella_pneumoniae_CHS153__.RAST.CDS.1997 or (Klebsiella_pneumoniae_CHS153__.RAST.CDS.1996 and Klebsiella_pneumoniae_CHS153__.RAST.CDS.1997) | -
ketol-acid reductoisomerase (2,3-dihydroxy-3-methylbutanoate) | (R)-2,3-Dihydroxy-3-methylbutanoate + NADP+ <-> (S)-2-Acetolactate + H+ + NADPH | cytoplasm | 1.1.1.86 | Klebsiella_pneumoniae_CHS153__.RAST.CDS.2252 | -
2-Acetolactate pyruvate-lyase (carboxylating) | (S)-2-Acetolactate + Thiamine diphosphate <-> Hydroxy ethyl Thiamin diphosphate + Pyruvate | cytoplasm | 2.2.1.6 | ((Klebsiella_pneumoniae_CHS153__.RAST.CDS.2247 or Klebsiella_pneumoniae_CHS153__.RAST.CDS.5338 or Klebsiella_pneumoniae_CHS153__.RAST.CDS.2003) and (Klebsiella_pneumoniae_CHS153__.RAST.CDS.5339 or Klebsiella_pneumoniae_CHS153__.RAST.CDS.2002 or Klebsiella_pneumoniae_CHS153__.RAST.CDS.2246)) or Klebsiella_pneumoniae_CHS153__.RAST.CDS.2990 | -
(S)-2-Aceto-2-hydroxybutanoate pyruvate-lyase (carboxylating) | 2-Oxobutanoate + Hydroxy ethyl Thiamin diphosphate <-> (S)-2-Aceto-2-hydroxybutanoate + Thiamine diphosphate | cytoplasm | 2.2.1.6 | (Klebsiella_pneumoniae_CHS153__.RAST.CDS.2247 or Klebsiella_pneumoniae_CHS153__.RAST.CDS.5338 or Klebsiella_pneumoniae_CHS153__.RAST.CDS.2003) and (Klebsiella_pneumoniae_CHS153__.RAST.CDS.2246 or Klebsiella_pneumoniae_CHS153__.RAST.CDS.2002 or Klebsiella_pneumoniae_CHS153__.RAST.CDS.5339) | -
pyruvatethiamin diphosphate acetaldehydetransferase | H+ + Pyruvate + Thiamine diphosphate -> CO2 + Hydroxy ethyl Thiamin diphosphate | cytoplasm | 2.2.1.6 | Klebsiella_pneumoniae_CHS153__.RAST.CDS.3844 or ((Klebsiella_pneumoniae_CHS153__.RAST.CDS.2246 or Klebsiella_pneumoniae_CHS153__.RAST.CDS.5339 or Klebsiella_pneumoniae_CHS153__.RAST.CDS.2002) and (Klebsiella_pneumoniae_CHS153__.RAST.CDS.2247 or Klebsiella_pneumoniae_CHS153__.RAST.CDS.2003 or Klebsiella_pneumoniae_CHS153__.RAST.CDS.5338)) or Klebsiella_pneumoniae_CHS153__.RAST.CDS.2990 or Klebsiella_pneumoniae_CHS153__.RAST.CDS.2040 | -
Lipoamide synthase | S-Acetyldihydrolipoamide + Thiamine diphosphate -> Hydroxy ethyl Thiamin diphosphate + lipoamide | cytoplasm | 1.2.4.1 | Klebsiella_pneumoniae_CHS153__.RAST.CDS.2040 | -
(S)-2-Acetolactate isomerase | (S)-2-Acetolactate <-> 2-Oxo-3-hydroxyisovalerate | cytoplasm | 5.4.99.3, 1.1.1.86 | Klebsiella_pneumoniae_CHS153__.RAST.CDS.2252 | -
ketol-acid reductoisomerase (2,3-dihydroxy-3-methylbutanoate) | (R)-2,3-Dihydroxy-3-methylbutanoate + NADP+ <-> 2-Oxo-3-hydroxyisovalerate + H+ + NADPH | cytoplasm | 1.1.1.86 | Klebsiella_pneumoniae_CHS153__.RAST.CDS.2252 | -
2-Methylacetyl-CoA thiolase | 2-methylacetoacetyl-CoA(4-) + CoA -> Acetyl-CoA + Propanoyl-CoA | cytoplasm | 2.3.1.16 | Klebsiella_pneumoniae_CHS153__.RAST.CDS.4443 or Klebsiella_pneumoniae_CHS153__.RAST.CDS.3827 or Klebsiella_pneumoniae_CHS153__.RAST.CDS.78 or Klebsiella_pneumoniae_CHS153__.RAST.CDS.2984 or Klebsiella_pneumoniae_CHS153__.RAST.CDS.2315 | -
methylmalonate-semialdehyde dehydrogenase (propanol) | CoA + NAD+ + Propanal -> H+ + NADH + Propanoyl-CoA | cytoplasm | 1.2.1.27 | Klebsiella_pneumoniae_CHS153__.RAST.CDS.4387 | -
methylmalonate-semialdehyde dehydrogenase (malonic semialdehyde) | CoA + 3-oxopropanoate + NAD+ -> Acetyl-CoA + CO2 + NADH | cytoplasm | 1.2.1.27 | Klebsiella_pneumoniae_CHS153__.RAST.CDS.2655 | -
3-oxoacid CoA-transferase (Succinyl-CoA: acetoacetate) | Acetoacetate + Succinyl-CoA -> Acetoacetyl-CoA + Succinate | cytoplasm | 2.8.3.5 | Klebsiella_pneumoniae_CHS153__.RAST.CDS.2983 or Klebsiella_pneumoniae_CHS153__.RAST.CDS.2982 | -

Genes: Klebsiella_pneumoniae_CHS153__.RAST.CDS.2252, Klebsiella_pneumoniae_CHS153__.RAST.CDS.4199, Klebsiella_pneumoniae_CHS153__.RAST.CDS.1999, Klebsiella_pneumoniae_CHS153__.RAST.CDS.2247, Klebsiella_pneumoniae_CHS153__.RAST.CDS.5338, Klebsiella_pneumoniae_CHS153__.RAST.CDS.2003, Klebsiella_pneumoniae_CHS153__.RAST.CDS.2246, Klebsiella_pneumoniae_CHS153__.RAST.CDS.2002, Klebsiella_pneumoniae_CHS153__.RAST.CDS.5339, Klebsiella_pneumoniae_CHS153__.RAST.CDS.3844, Klebsiella_pneumoniae_CHS153__.RAST.CDS.2990, Klebsiella_pneumoniae_CHS153__.RAST.CDS.2040, Klebsiella_pneumoniae_CHS153__.RAST.CDS.3043, Klebsiella_pneumoniae_CHS153__.RAST.CDS.5517, Klebsiella_pneumoniae_CHS153__.RAST.CDS.2249, Klebsiella_pneumoniae_CHS153__.RAST.CDS.2985, Klebsiella_pneumoniae_CHS153__.RAST.CDS.2316, Klebsiella_pneumoniae_CHS153__.RAST.CDS.3826, Klebsiella_pneumoniae_CHS153__.RAST.CDS.2248, Klebsiella_pneumoniae_CHS153__.RAST.CDS.1998, Klebsiella_pneumoniae_CHS153__.RAST.CDS.1996, Klebsiella_pneumoniae_CHS153__.RAST.CDS.1997, Klebsiella_pneumoniae_CHS153__.RAST.CDS.4443, Klebsiella_pneumoniae_CHS153__.RAST.CDS.3827, Klebsiella_pneumoniae_CHS153__.RAST.CDS.78, Klebsiella_pneumoniae_CHS153__.RAST.CDS.2984, Klebsiella_pneumoniae_CHS153__.RAST.CDS.2315, Klebsiella_pneumoniae_CHS153__.RAST.CDS.2655, Klebsiella_pneumoniae_CHS153__.RAST.CDS.4387, Klebsiella_pneumoniae_CHS153__.RAST.CDS.2983, Klebsiella_pneumoniae_CHS153__.RAST.CDS.2982, Klebsiella_pneumoniae_CHS153__.RAST.CDS.5198